TRNA-queuosine biosynthesis in Acidisarcina polymorpha

Class: tRNA modification. Proteins placed by automatic annotation (unreviewed entries).

Member: preQ1 synthase (EC 1.7.1.13). Genes: queF (ACPOL_1042, A0A2Z5FU77)
  7-aminomethyl-7-carbaguanine + 2 NADP(+) = 7-cyano-7-carbaguanine + 2 NADPH + 3 H(+) [RHEA:13409]
Member: tRNA-guanosine(34) preQ1 transglycosylase (EC 2.4.2.29). Genes: tgt (ACPOL_2301, A0A2Z5FYY9)
  7-aminomethyl-7-carbaguanine + guanosine(34) in tRNA = 7-aminomethyl-7-carbaguanosine(34) in tRNA + guanine [RHEA:24104]
Member: S-adenosylmethionine:tRNA ribosyltransferase-isomerase (EC 2.4.99.17). Genes: queA (ACPOL_1732, A0A2Z5FX32)
  7-aminomethyl-7-carbaguanosine(34) in tRNA + S-adenosyl-L-methionine = epoxyqueuosine(34) in tRNA + adenine + L-methionine + 2 H(+) [RHEA:32155]
